Organism: Flagellimonas pacifica. Proteins placed by automatic annotation (unreviewed entries).

Member: ribonucleoside-diphosphate reductase (EC 1.17.4.1). Genes: SAMN06265377_0863 (A0A285MFE8)
  a 2'-deoxyribonucleoside 5'-diphosphate + [thioredoxin]-disulfide + H2O = a ribonucleoside 5'-diphosphate + [thioredoxin]-dithiol [RHEA:23252]
Other members. Genes: SAMN06265377_0862 (A0A285MGW0)

Pathway: DNA replication (genetic information processing) in Flagellimonas pacifica.
